Organism: Homo sapiens
Evidence: text mining, prediction, high-throughput screens or automatic expansion of pathway diagrams; not curated as such by hand

Text-mined or predicted regulation:
1. Transcription factors without a cited paper, each regulates transcription of [this gene product]: CTCF, EGR1, FOXA1, TFAP2C [PAZAR, DoRothEA confidence D]; MYC [ENCODE-proximal]; TFAP2A [ReMap, DoRothEA confidence D]

Intercellular roles and location: intracellular, receptor, secreted, transmembrane

Target: IL17REL
Identifier: Q6ZVW7
Protein name: Interleukin-17 receptor E-like protein